AGORA2 Capnocytophaga sp oral taxon 329 str F0087: Galactose metabolism
Organism: Capnocytophaga sp oral taxon 329 str F0087
5 reactions and 6 genes.

1. UTP-Glucose-1-Phosphate Uridylyltransferase, EC 2.7.7.9
   D-Glucose 1-phosphate + H+ + UTP <-> Diphosphate + UDPglucose  (cytosol)

2. UDPglucose 4-Epimerase, EC 5.1.3.2
   UDPglucose <-> UDP-D-galactose(2-)  (cytosol)
   Genes: HMPREF9074_RS07195

3. Galactose-1-Phosphate Uridylyltransferase, EC 2.7.7.10, 2.7.7.64
   D-galactopyranose 1-phosphate + H+ + UTP <-> Diphosphate + UDP-D-galactose(2-)  (cytosol)
   Genes: HMPREF9074_RS09695

4. b-galactosidase, EC 3.2.1.23
   H2O + Lactose -> D-Galactose + D-glucose  (cytosol)
   Genes: HMPREF9074_RS06955 or HMPREF9074_RS07210 or HMPREF9074_RS05310

5. Galactokinase, EC 2.7.1.6
   ATP + D-Galactose -> ADP + D-galactopyranose 1-phosphate + H+  (cytosol)
   Genes: HMPREF9074_RS09705

Genes: HMPREF9074_RS09705, HMPREF9074_RS09695, HMPREF9074_RS06955, HMPREF9074_RS07210, HMPREF9074_RS05310, HMPREF9074_RS07195